FMN biosynthesis in Ligilactobacillus salivarius UCC118

Class: Cofactor biosynthesis. Proteins placed by automatic annotation (unreviewed entries).

Sub-pathway: FMN from riboflavin (ATP route)
Step 1 of 1: riboflavin kinase (EC 2.7.1.26); FAD synthase (EC 2.7.7.2). Genes: ribF (LSL_0575, Q1WUF1)
  riboflavin + ATP = FMN + ADP + H(+) [RHEA:14357]
  FMN + ATP + H(+) = FAD + diphosphate [RHEA:17237]
